PpGpp biosynthesis in Psychrosphaera haliotis

Class: Purine metabolism. Proteins placed by automatic annotation (unreviewed entries).

Sub-pathway: ppGpp from GDP
Step 1 of 1: guanosine-3',5'-bis(diphosphate) 3'-diphosphatase (EC 3.1.7.2). Genes: spoT (GNP35_09775, A0A6N8F856)
  guanosine 3',5'-bis(diphosphate) + H2O = GDP + diphosphate + H(+) [RHEA:14253]
